MapMan bin: Chromatin organisation > post-translational histone modification > histone methylation > lysine methylation > class-I histone methyltransferase activities > PRC2 histone methylation complex > VRN/FIS/EMF core subcomplexes > component EMF2/VRN2/FIS2
Species: Chenopodium quinoa
Database: MapMan bin assignment (MapMan store resource 546)
Identifier: 12.3.1.1.2.1.1.3
Parent bin: Chromatin organisation > post-translational histone modification > histone methylation > lysine methylation > class-I histone methyltransferase activities > PRC2 histone methylation complex > VRN/FIS/EMF core subcomplexes

Genes assigned to this bin (4):
aur62000472-ra aur62002245-ra aur62006814-ra aur62015456-ra
